Organism: Borborobacter arsenicus. Proteins placed by automatic annotation (unreviewed entries).

Sub-pathway: sirohydrochlorin from precorrin-2
Step 1 of 1: precorrin-2 dehydrogenase (EC 1.3.1.76). Genes: cobA (EET67_14190, A0A432V4G0)
  precorrin-2 + NAD(+) = sirohydrochlorin + NADH + 2 H(+) [RHEA:15613]

Not placed at a step:
Other members. Genes: cobA (EET67_02160, A0A432VC86)

Pathway: siroheme biosynthesis (porphyrin-containing compound metabolism) in Borborobacter arsenicus.
